Organism: Thioalkalivibrio denitrificans. Proteins placed by automatic annotation (unreviewed entries).

Member: UDP-glucose 4-epimerase (EC 5.1.3.2). Genes: B1C78_16045 (A0A1V3N9X0)
  UDP-alpha-D-glucose = UDP-alpha-D-galactose [RHEA:22168]

Pathway: galactose metabolism (carbohydrate metabolism) in Thioalkalivibrio denitrificans.
